Nucleotide interconversion in Streptococcus salivarius DSM 20560
Subsystem of AGORA2 Streptococcus salivarius DSM 20560, a genome-scale metabolic model of Streptococcus salivarius DSM 20560, version 2.01. It holds 54 reactions and 23 genes.

1. 2,3-Cyclic UMP 3-nucleotidohydrolase (23PDE2), EC 3.1.4.16
   2,3-cyclic UMP(1-) + Water => 3-UMP(2-) + proton  (cytosol)
   Genes: BUB10_RS08385

2. 2,3-Cyclic CMP 3-nucleotidohydrolase (23PDE4), EC 3.1.4.16
   2,3-Cyclic CMP + Water => 3-cmp + proton  (cytosol)
   Genes: BUB10_RS08385

3. 2,3-Cyclic AMP 3-nucleotidohydrolase (23PDE7), EC 3.1.4.16
   2,3-Cyclic AMP + Water => 3-AMP(2-) + proton  (cytosol)
   Genes: BUB10_RS08385

4. 2,3-Cyclic GMP 3-nucleotidohydrolase (23PDE9), EC 3.1.4.16
   2,3-Cyclic GMP + Water => 3-GMP + proton  (cytosol)
   Genes: BUB10_RS08385

5. Adenylate Kinase (ADK1), EC 2.7.4.3
   AMP + ATP <=> 2 ADP  (cytosol)
   Genes: BUB10_RS07000

6. adenylate kinase (Inorganic triphosphate) (ADK2), EC 2.7.4.3
   AMP + triphosphate(5-) <=> ADP + Diphosphate  (cytosol)
   Genes: BUB10_RS07000

7. Adenylate Cyclase (ADNCYC), EC 4.6.1.1
   ATP => 3,5-cyclic AMP(1-) + Diphosphate  (cytosol)
   Genes: BUB10_RS04595 or BUB10_RS04595

8. ADPribose Diphosphatase (ADPRDP), EC 3.6.1.13
   ADPribose + Water => AMP + 2 proton + alpha-D-Ribose 5-phosphate  (cytosol)
   Genes: BUB10_RS05870

9. Adenylosuccinate Synthase (ADSS), EC 6.3.4.4
   L-aspartate + GTP + IMP => N6-(1,2-Dicarboxyethyl)-AMP + GDP + 2 proton + hydrogenphosphate  (cytosol)
   Genes: BUB10_RS06865

10. 3, 5-Bisphosphate Nucleotidase (BPNT), EC 3.1.3.7, 3.1.3.97
   Water + adenosine 3,5-bismonophosphate(4-) => AMP + hydrogenphosphate  (cytosol)

11. ATPcytidine 5-Phosphotransferase (CYTDK1), EC 2.7.1.213, 2.7.1.48
   ATP + Cytidine => ADP + CMP + proton  (cytosol)
   Genes: BUB10_RS02830

12. cytidine kinase (GTP) (CYTDK2), EC 2.7.1.213, 2.7.1.48
   Cytidine + GTP => CMP + GDP + proton  (cytosol)
   Genes: BUB10_RS02830

13. Cytidylate Kinase (CMP) (CYTK1), EC 2.7.4.14, 2.7.4.25
   ATP + CMP <=> ADP + CDP  (cytosol)
   Genes: BUB10_RS02100

14. Nucleoside-Diphosphate Kinase (ATP:CDP) (NDPK3), EC 2.7.4.6
   ATP + CDP <=> ADP + CTP  (cytosol)
   Genes: BUB10_RS01370

15. ribonucleoside-triphosphate reductase (CTP) (RNTR3), EC 1.17.4.2
   CTP + Reduced thioredoxin => dCTP + Water + Oxidized thioredoxin  (cytosol)
   Genes: BUB10_RS06775

16. Nucleoside-Diphosphate Kinase (ATP:dCDP) (NDPK7), EC 2.7.4.6
   ATP + dCDP <=> ADP + dCTP  (cytosol)
   Genes: BUB10_RS01370

17. Ribonucleoside-Diphosphate Reductase (CDP) (RNDR3), EC 1.17.4.1
   CDP + Reduced thioredoxin => dCDP + Water + Oxidized thioredoxin  (cytosol)
   Genes: BUB10_RS08380 and BUB10_RS02895 and BUB10_RS02890

18. Cytidylate Kinase (dCMP) (CYTK2), EC 2.7.4.13, 2.7.4.14, 2.7.4.25
   ATP + dCMP <=> ADP + dCDP  (cytosol)
   Genes: BUB10_RS02100

19. Deoxyguanylate Kinase (dGMP:ATP) (DGK1), EC 2.7.4.12, 2.7.4.13, 2.7.4.8
   ATP + dGMP <=> ADP + dGDP  (cytosol)
   Genes: BUB10_RS04680

20. Nucleoside-Diphosphate Kinase (ATP:dGDP) (NDPK5), EC 2.7.4.6
   ATP + dGDP <=> ADP + dGTP  (cytosol)
   Genes: BUB10_RS01370

21. Deoxyuridine Kinase (ATP:Deoxyuridine) (DURIK1), EC 2.7.1.145, 2.7.1.21
   ATP + Deoxyuridine => ADP + dUMP + proton  (cytosol)
   Genes: BUB10_RS00925

22. Thymidylate Synthase (TMDS), EC 2.1.1.45
   dUMP + 5,10-Methylenetetrahydrofolate => 7,8-Dihydrofolate + dTMP  (cytosol)
   Genes: BUB10_RS05795

23. DTMP Kinase (DTMPK), EC 2.7.4.12, 2.7.4.13, 2.7.4.9
   ATP + dTMP => ADP + dTDP  (cytosol)
   Genes: BUB10_RS06185

24. Nucleoside-Diphosphate Kinase (ATP:dTDP) (NDPK4), EC 2.7.4.6
   ATP + dTDP <=> ADP + dTTP  (cytosol)
   Genes: BUB10_RS01370

25. Deoxyuridine Phosphorylase (DURIPP), EC 2.4.2.1, 2.4.2.2, 2.4.2.3, 2.4.2.4
   Deoxyuridine + hydrogenphosphate <=> 2-Deoxy-D-ribose 1-phosphate + uracil  (cytosol)
   Genes: (BUB10_RS02030 or BUB10_RS02010) or BUB10_RS01070

26. IMP Dehydrogenase (IMPD), EC 1.1.1.205
   Water + IMP + Nicotinamide adenine dinucleotide => proton + Nicotinamide adenine dinucleotide - reduced + Xanthosine 5-phosphate  (cytosol)
   Genes: BUB10_RS06505

27. GMP Synthase (GMPS2), EC 6.3.5.2
   ATP + L-glutamine + Water + Xanthosine 5-phosphate => AMP + L-glutamate + GMP + 2 proton + Diphosphate  (cytosol)

28. Guanylate Kinase (GMP:ATP) (GK1), EC 2.7.4.8
   ATP + GMP <=> ADP + GDP  (cytosol)
   Genes: BUB10_RS04680

29. guanylate kinase (GMPdATP) (GK2), EC 2.7.4.8
   dATP + GMP <=> dADP + GDP  (cytosol)
   Genes: BUB10_RS04680

30. Nucleoside-Diphosphate Kinase (ATP:dADP) (NDPK8), EC 2.7.4.6
   ATP + dADP <=> ADP + dATP  (cytosol)
   Genes: BUB10_RS01370

31. ATP:AMP Phosphotransferase Ec:2.7.4.11 (r0345)
   ATP + dAMP(2-) <=> ADP + dADP  (cytosol)
   Genes: BUB10_RS07000

32. 5-Nucleotidase (GMP) (NTD9), EC 3.1.3.5
   GMP + Water => Guanosine + hydrogenphosphate  (cytosol)
   Genes: BUB10_RS01600

33. 5-Nucleotidase (XMP) (NTD10), EC 3.1.3.5
   Water + Xanthosine 5-phosphate => hydrogenphosphate + xanthosine  (cytosol)
   Genes: BUB10_RS01600

34. Purine-Nucleoside Phosphorylase (Xanthosine) (PUNP7), EC 2.4.2.-, 2.4.2.1
   hydrogenphosphate + xanthosine <=> alpha-D-Ribose 1-phosphate + Xanthine  (cytosol)
   Genes: BUB10_RS02030 or BUB10_RS02010

35. Purine-Nucleoside Phosphorylase (Adenosine) (PUNP1), EC 2.4.2.1
   Adenosine + hydrogenphosphate <=> Adenine + alpha-D-Ribose 1-phosphate  (cytosol)
   Genes: BUB10_RS02010 or BUB10_RS02030

36. Nucleoside-Diphosphate Kinase (ATP:GDP) (NDPK1), EC 2.7.4.6
   ATP + GDP <=> ADP + GTP  (cytosol)
   Genes: BUB10_RS01370

37. Nucleoside-Diphosphate Kinase (ATP:UDP) (NDPK2), EC 2.7.4.6
   ATP + UDP <=> ADP + UTP  (cytosol)
   Genes: BUB10_RS01370

38. CTP Synthase (NH3) (CTPS1), EC 6.3.4.2
   ATP + Ammonium + UTP => ADP + CTP + 2 proton + hydrogenphosphate  (cytosol)
   Genes: BUB10_RS08410

39. UTPcytidine 5-phosphotransferase (CYTDK4), EC 2.7.1.48
   Cytidine + UTP => CMP + proton + UDP  (cytosol)
   Genes: BUB10_RS02830

40. ribonucleoside-triphosphate reductase (UTP) (RNTR4), EC 1.17.4.2
   Reduced thioredoxin + UTP => dUTP + Water + Oxidized thioredoxin  (cytosol)
   Genes: BUB10_RS06775

41. Nucleoside-Diphosphate Kinase (ATP:dUDP) (NDPK6), EC 2.7.4.6
   ATP + dUDP <=> ADP + dUTP  (cytosol)
   Genes: BUB10_RS01370

42. 5-Nucleotidase (dAMP) (NTD6), EC 3.1.3.5, 3.1.3.89
   dAMP(2-) + Water => 2-deoxyadenosine + hydrogenphosphate  (cytosol)
   Genes: BUB10_RS01600

43. Deoxyadenosine Deaminase (DADA), EC 3.5.4.4
   2-deoxyadenosine + Water + proton => Deoxyinosine + Ammonium  (cytosol)
   Genes: BUB10_RS00920

44. 5-Nucleotidase (AMP) (NTD7), EC 3.1.3.5
   AMP + Water => Adenosine + hydrogenphosphate  (cytosol)
   Genes: BUB10_RS01600

45. 5-Nucleotidase (dGMP) (NTD8), EC 3.1.3.5, 3.1.3.89
   dGMP + Water => Deoxyguanosine + hydrogenphosphate  (cytosol)
   Genes: BUB10_RS01600

46. Ribonucleoside-Diphosphate Reductase (ADP) (RNDR1), EC 1.17.4.1
   ADP + Reduced thioredoxin => dADP + Water + Oxidized thioredoxin  (cytosol)
   Genes: BUB10_RS02890 and BUB10_RS02895 and BUB10_RS08380

47. Ribonucleoside-Diphosphate Reductase (GDP) (RNDR2), EC 1.17.4.1
   GDP + Reduced thioredoxin => dGDP + Water + Oxidized thioredoxin  (cytosol)
   Genes: BUB10_RS02895 and BUB10_RS02890 and BUB10_RS08380

48. Ribonucleoside-Diphosphate Reductase (UDP) (RNDR4), EC 1.17.4.1
   Reduced thioredoxin + UDP => dUDP + Water + Oxidized thioredoxin  (cytosol)
   Genes: BUB10_RS08380 and BUB10_RS02890 and BUB10_RS02895

49. ribonucleoside-triphosphate reductase (ATP) (RNTR1), EC 1.17.4.2
   ATP + Reduced thioredoxin => dATP + Water + Oxidized thioredoxin  (cytosol)
   Genes: BUB10_RS06775

50. ribonucleoside-triphosphate reductase (GTP) (RNTR2), EC 1.17.4.2
   GTP + Reduced thioredoxin => dGTP + Water + Oxidized thioredoxin  (cytosol)
   Genes: BUB10_RS06775

51. Thymidine Kinase (ATP:Thymidine) (TMDK1), EC 2.7.1.145, 2.7.1.21
   ATP + Thymidine => ADP + dTMP + proton  (cytosol)
   Genes: BUB10_RS00925

52. uridylate kinase (UMP) (URIDK1), EC 2.7.4.22
   ATP + UMP => ADP + UDP  (cytosol)

53. ITPcytidine 5-phosphotransferase (CYTDK3), EC 2.7.4.14
   Cytidine + ITP(3-) => CMP + proton + IDP(3-)  (cytosol)
   Genes: BUB10_RS02100

54. Nucleoside-Diphosphate Kinase (ATP:IDP) (NDPK9), EC 2.7.4.6
   ATP + IDP(3-) <=> ADP + ITP(3-)  (cytosol)
   Genes: BUB10_RS01370